Gut microbiome atlas model msp_0210: Galactose metabolism
Organism: unclassified Ruminococcus (metagenomic species pangenome msp_0210)
20 reactions.
The model file names no subsystems; reactions are grouped by the subsystem or pathway that their identifiers have in BiGG, VMH, KEGG or MetaCyc, so a group may be only a fragment of its pathway.

reaction | equation | compartment | EC | gene rule | PMID
UDPglucose 4-epimerase | UDP-glucose <-> UDP-galactose | cytosol | 5.1.3.2 | - | -
UDP-D-galactopyranose furanomutase | UDP-galactose <-> UDP-D-galacto-1,4-furanose | cytosol | 5.4.99.9 | - | -
UDPglucose:alpha-D-galactose-1-phosphate uridylyltransferase | UDP-glucose + D-Galactose 1-phosphate <-> UDP-galactose + Glucose-1-phosphate | cytosol | 2.7.7.12 | - | -
Galactosylglycerol galactohydrolase | H2O + Galactosylglycerol -> Glycerol + Galactose | cytosol | 3.2.1.22 | - | -
ATP:D-galactose 1-phosphotransferase | ATP + Galactose -> ADP + D-Galactose 1-phosphate | cytosol | 2.7.1.6 | - | -
D-Galactose:NAD+ 1-oxidoreductase | NADH + H+ + Galactose <-> NAD + Dulcose | cytosol | 1.1.1.21 | - | -
D-Galactose:NADP+ 1-oxidoreductase | NADPH + H+ + Galactose <-> NADP + Dulcose | cytosol | 1.1.1.21 | - | -
1-alpha-D-Galactosyl-myo-inositol galactohydrolase | H2O + Galactinol -> Galactose + L-Inositol | cytosol | 3.2.1.22 | - | -
Epimelibiose galactohydrolase | H2O + Epimelibiose -> Galactose + D-Mannose | cytosol | 3.2.1.22 | - | -
Melibiitol galactohydrolase | H2O + Melibiitol -> Galactose + Sorbitol | cytosol | 3.2.1.22 | - | -
D-Galactonate hydro-lyase | D-Galactonate -> H2O + 2-Dehydro-3-deoxy-D-galactonate | cytosol | 4.2.1.6 | - | -
ATP:D-tagatose-6-phosphate 1-phosphotransferase | ATP + D-Tagatose 6-phosphate -> ADP + D-Tagatose 1,6-biphosphate | cytosol | 2.7.1.11, 2.7.1.144, 2.7.1.145, 2.7.1.56 | - | -
ITP:D-Tagatose 6-phosphate 1-phosphotransferase | ITP + D-Tagatose 6-phosphate <-> IDP + D-Tagatose 1,6-biphosphate | cytosol | 2.7.1.11 | - | -
CTP:D-Tagatose 6-phosphate 1-phosphotransferase | CTP + D-Tagatose 6-phosphate -> CDP + D-Tagatose 1,6-biphosphate | cytosol | 2.7.1.11 | - | -
UTP:D-Tagatose 6-phosphate 1-phosphotransferase | UTP + D-Tagatose 6-phosphate -> UDP + D-Tagatose 1,6-biphosphate | cytosol | 2.7.1.11 | - | -
a-galactosidase (stachyose) | H2O + Stachyose -> Galactose + Melitose | cytosol | 3.2.1.22 | - | -
Raffinose galactohydrolase | H2O + Melitose -> Sucrose + Galactose | cytosol | 3.2.1.22 | - | -
alpha-D-Glucoside glucohydrolase | H2O + Sucrose -> D-Glucose + D-Fructose | cytosol | 3.2.1.20, 3.2.1.26, 3.2.1.48 | - | -
rxn03838 | H2O + Manninotriose -> Galactose + Melibiose | cytosol | 3.2.1.22 | - | -
alpha-D-Glucoside glucohydrolase | H2O + Melibiose -> D-Glucose + Galactose | cytosol | 3.2.1.20, 3.2.1.22 | - | -